Organism: Aeropyrum pernix K1, genome GCF_000011125.1 (Crenarchaeota); 7 of 14 orthologous groups of one pathway present.

- GlnS, Glutamyl-tRNA synthetase (COG0008; EC 6.1.1.17): APE_RS07790 (WP_010866935.1, 574 aa)
  tRNA(Glu) + L-glutamate + ATP = L-glutamyl-tRNA(Glu) + AMP + diphosphate
- HemA, Glutamyl-tRNA reductase (COG0373; EC 1.2.1.70): APE_RS07720 (WP_010866921.1, 416 aa)
  (S)-4-amino-5-oxopentanoate + tRNA(Glu) + NADP(+) = L-glutamyl-tRNA(Glu) + NADPH + H(+)
- HemL, Glutamate-1-semialdehyde aminotransferase (COG0001; EC 5.4.3.8): APE_RS07150 (WP_010866813.1, 430 aa), APE_RS07730 (WP_010866923.1, 429 aa)
  (S)-4-amino-5-oxopentanoate = 5-aminolevulinate
- HemB, Delta-aminolevulinic acid dehydratase (porphobilinogen synthase) (COG0113; EC 4.2.1.24): APE_RS07735 (WP_010866924.1, 353 aa)
  2 5-aminolevulinate = porphobilinogen + 2 H2O + H(+)
- HemC, Porphobilinogen deaminase (COG0181; EC 2.5.1.61): APE_RS07725 (WP_241759754.1, 305 aa)
  4 porphobilinogen + H2O = hydroxymethylbilane + 4 NH4(+)
- HemD, Uroporphyrinogen-III synthase (COG1587; EC 4.2.1.75): APE_RS05030 (WP_010866405.1, 240 aa)
  hydroxymethylbilane = uroporphyrinogen III + H2O
- CysG2, Siroheme synthase (precorrin-2 oxidase/ferrochelatase domain) (COG1648; EC 1.3.1.76): APE_RS05025 (WP_010866404.1, 220 aa)
  precorrin-2 + NAD(+) = sirohydrochlorin + NADH + 2 H(+)
Not found in this genome: HemE (COG0407), HemF (COG0408), HemN (COG0635), FldA (COG0716), HemY (COG1232), HemJ (COG1981), HemH (COG0276)

Pathway or system: Heme biosynthesis.
